AMP biosynthesis via de novo pathway in Thalassobaculum litoreum DSM 18839

Class: Purine metabolism. Proteins placed by automatic annotation (unreviewed entries).

Sub-pathway: AMP from IMP
Step 1 of 2: adenylosuccinate synthase (EC 6.3.4.4). Genes: purA (SAMN05660686_04716, A0A8G2BMB4)
  IMP + L-aspartate + GTP = N(6)-(1,2-dicarboxyethyl)-AMP + GDP + phosphate + 2 H(+) [RHEA:15753]
Step 2 of 2: adenylosuccinate lyase (EC 4.3.2.2). Genes: SAMN05660686_03220 (A0A8G2EZI6)
  N(6)-(1,2-dicarboxyethyl)-AMP = fumarate + AMP [RHEA:16853]
  (2S)-2-[5-amino-1-(5-phospho-beta-D-ribosyl)imidazole-4-carboxamido]succinate = 5-amino-1-(5-phospho-beta-D-ribosyl)imidazole-4-carboxamide + fumarate [RHEA:23920]
